A KEGG organism pathway
Organism: Telopea speciosissima (New South Wales waratah) (Eukaryotes > Plants > Eudicots > Protea family)
Projected from a reference pathway through KEGG orthologs, so not all of it need apply to this organism.

Reaction sequence 1
1. Tetrahydrofolate <=> 5,10-Methylenetetrahydrofolate. 5,10-Methylenetetrahydrofolate + Glycine + H2O <=> Tetrahydrofolate + L-Serine (R00945, EC 2.1.2.1). Catalysed by glycine hydroxymethyltransferase: 122654793, 122656338, 122657951, 122658461, 122660800, 122661680, 122667794, 122672690.
2. 5,10-Methylenetetrahydrofolate <=> 5,10-Methenyltetrahydrofolate. 5,10-Methylenetetrahydrofolate + NADP+ <=> 5,10-Methenyltetrahydrofolate + NADPH (R01220, EC 1.5.1.5). Catalysed by methylenetetrahydrofolate dehydrogenase (NADP+) / methenyltetrahydrofolate cyclohydrolase: 122654485, 122658039, 122669275.
3. 5,10-Methenyltetrahydrofolate <=> 10-Formyltetrahydrofolate. 5,10-Methenyltetrahydrofolate + H2O <=> 10-Formyltetrahydrofolate + H+ (R01655, EC 3.5.4.9). Catalysed by methylenetetrahydrofolate dehydrogenase (NADP+) / methenyltetrahydrofolate cyclohydrolase: 122654485, 122658039, 122669275.
4. 10-Formyltetrahydrofolate <=> Tetrahydrofolate. Tetrahydrofolate + Formate + ATP <=> ADP + Orthophosphate + 10-Formyltetrahydrofolate (R00943, EC 6.3.4.3). Catalysed by formate--tetrahydrofolate ligase: 122642990.

Reaction sequence 2
1. Choline => Betaine aldehyde. Choline + Oxygen + 2 Reduced ferredoxin + 2 H+ <=> Betaine aldehyde + 2 H2O + 2 Oxidized ferredoxin (R07409, EC 1.14.15.7). Catalysed by choline monooxygenase: 122662192.
2. Betaine aldehyde => Betaine. Betaine aldehyde + NAD+ + H2O <=> Betaine + NADH + 2 H+ (R02565, EC 1.2.1.8). Catalysed by betaine-aldehyde dehydrogenase: 122654370, 122670590; aldehyde dehydrogenase family 7 member A1: 122667229. Alternatively: Betaine aldehyde + NADP+ + H2O <=> Betaine + NADPH + 2 H+ (R02566, EC 1.2.1.8). Catalysed by betaine-aldehyde dehydrogenase: 122654370, 122670590; aldehyde dehydrogenase family 7 member A1: 122667229.

Reaction sequence 3 (genes listed for only part of it)
1. L-Methionine => S-Adenosyl-L-methionine. Orthophosphate + Diphosphate + S-Adenosyl-L-methionine <=> ATP + L-Methionine + H2O (R00177, EC 2.5.1.6). Catalysed by S-adenosylmethionine synthetase: 122645767, 122651408, 122654282, 122670963.
2. S-Adenosyl-L-methionine => S-Adenosyl-L-homocysteine. S-Adenosyl-L-methionine + DNA cytosine <=> S-Adenosyl-L-homocysteine + 5-Methylcytosine in DNA (R04858, EC 2.1.1.37). Catalysed by DNA (cytosine-5)-methyltransferase 1: 122642230, 122643858, 122646492, 122646680, 122662817, 122667714; DNA (cytosine-5)-methyltransferase 3: 122667910, 122671764.
3. S-Adenosyl-L-homocysteine => L-Homocysteine. S-Adenosyl-L-homocysteine + H2O <=> Adenosine + L-Homocysteine (R00192, EC 3.13.2.1). Catalysed by adenosylhomocysteinase: 122657863, 122667155.
4. L-Serine + L-Homocysteine => L-Cystathionine. Reaction R01290. No gene is listed for this step.

Further reactions
* Tetrahydrofolate <=> 5,10-Methylenetetrahydrofolate. [Protein]-S8-aminomethyldihydrolipoyllysine + Tetrahydrofolate <=> Dihydrolipoylprotein + 5,10-Methylenetetrahydrofolate + Ammonia (R04125, EC 2.1.2.10). Catalysed by glycine cleavage system T protein (aminomethyltransferase): 122639778, 122642020, 122645858.
* 5,10-Methylenetetrahydrofolate <=> Dihydrofolate. dUMP + 5,10-Methylenetetrahydrofolate <=> Dihydrofolate + dTMP (R02101, EC 2.1.1.45). Catalysed by dihydrofolate reductase / thymidylate synthase: 122658701, 122660413.
* Dihydrofolate <=> Tetrahydrofolate. Tetrahydrofolate + NAD+ <=> Dihydrofolate + NADH + H+ (R00936, EC 1.5.1.3). Catalysed by dihydrofolate reductase / thymidylate synthase: 122658701, 122660413.
* Dihydrofolate <=> Tetrahydrofolate. Tetrahydrofolate + NADP+ <=> Dihydrofolate + NADPH + H+ (R00939, EC 1.5.1.3). Catalysed by dihydrofolate reductase / thymidylate synthase: 122658701, 122660413.
* 5,10-Methylenetetrahydrofolate => 5-Methyltetrahydrofolate. 5-Methyltetrahydrofolate + NAD+ <=> 5,10-Methylenetetrahydrofolate + NADH + H+ (R07168, EC 1.5.1.54). Catalysed by methylenetetrahydrofolate reductase (NADH): 122646124, 122655555.
* 5,10-Methenyltetrahydrofolate => Folinic acid. Folinic acid <=> 5,10-Methenyltetrahydrofolate + H2O (R02300, EC 2.1.2.10). Catalysed by glycine cleavage system T protein (aminomethyltransferase): 122639778, 122642020, 122645858.
* Folinic acid => 5,10-Methenyltetrahydrofolate. ATP + Folinic acid + H+ <=> ADP + Orthophosphate + 5,10-Methenyltetrahydrofolate (R02301, EC 6.3.3.2). Catalysed by 5-formyltetrahydrofolate cyclo-ligase: 122638255, 122669098.
* 5,10-Methenyltetrahydrofolate => Tetrahydrofolate. 5'-Phosphoribosylglycinamide + 5,10-Methenyltetrahydrofolate + H2O <=> 5'-Phosphoribosyl-N-formylglycinamide + Tetrahydrofolate (R04326, EC 2.1.2.2). Catalysed by phosphoribosylglycinamide formyltransferase: 122640248, 122642955.
* 10-Formyltetrahydrofolate => Tetrahydrofolate. 10-Formyltetrahydrofolate + H2O <=> Formate + Tetrahydrofolate (R00944, EC 3.5.1.10). Catalysed by formyltetrahydrofolate deformylase: 122648929, 122665204.
* 10-Formyltetrahydrofolate <=> Tetrahydrofolate. 10-Formyltetrahydrofolate + 5'-Phosphoribosylglycinamide <=> Tetrahydrofolate + 5'-Phosphoribosyl-N-formylglycinamide (R04325, EC 2.1.2.2). Catalysed by phosphoribosylglycinamide formyltransferase: 122640248, 122642955.
* 10-Formyltetrahydrofolate <=> Tetrahydrofolate. 10-Formyltetrahydrofolate + 1-(5'-Phosphoribosyl)-5-amino-4-imidazolecarboxamide <=> Tetrahydrofolate + 1-(5'-Phosphoribosyl)-5-formamido-4-imidazolecarboxamide (R04560, EC 2.1.2.3). Catalysed by phosphoribosylaminoimidazolecarboxamide formyltransferase / IMP cyclohydrolase: 122650958, 122651554.
* L-Homocysteine => L-Methionine. S-Methyl-L-methionine + L-Homocysteine <=> 2 L-Methionine (R11063, EC 2.1.1.10). Catalysed by homocysteine S-methyltransferase: 122639546, 122643757, 122664019.
* Folate => Tetrahydrofolate. Tetrahydrofolate + 2 NAD+ <=> Folate + 2 NADH + 2 H+ (R00937, EC 1.5.1.3). Catalysed by dihydrofolate reductase / thymidylate synthase: 122658701, 122660413.
* Folate => Tetrahydrofolate. Tetrahydrofolate + 2 NADP+ <=> Folate + 2 NADPH + 2 H+ (R00940, EC 1.5.1.3). Catalysed by dihydrofolate reductase / thymidylate synthase: 122658701, 122660413.
* Folate <=> Dihydrofolate. Dihydrofolate + NAD+ <=> Folate + NADH + H+ (R02235, EC 1.5.1.3). Catalysed by dihydrofolate reductase / thymidylate synthase: 122658701, 122660413.
* Folate <=> Dihydrofolate. Dihydrofolate + NADP+ <=> Folate + NADPH + H+ (R02236, EC 1.5.1.3). Catalysed by dihydrofolate reductase / thymidylate synthase: 122658701, 122660413.

Other genes on the map
* 122654549: glycine dehydrogenase (decarboxylating), mitochondrial [K00281; EC 1.4.4.2]
* 122669848: glycine dehydrogenase (decarboxylating), mitochondrial-like [K00281; EC 1.4.4.2]
* 122654392: dihydrolipoyl dehydrogenase 1, mitochondrial-like [K00382; EC 1.8.1.4]
* 122659909: dihydrolipoyl dehydrogenase 2, chloroplastic-like [K00382; EC 1.8.1.4]
* 122667729: dihydrolipoyl dehydrogenase 1, mitochondrial-like [K00382; EC 1.8.1.4]
* 122669049: dihydrolipoyl dehydrogenase 2, chloroplastic-like [K00382; EC 1.8.1.4]
* 122640066: glycine cleavage system H protein 2, mitochondrial-like [K02437]
* 122650369: glycine cleavage system H protein 2, mitochondrial-like [K02437]
* 122651385: glycine cleavage system H protein 2, mitochondrial-like [K02437]
* 122664986: glycine cleavage system H protein, mitochondrial [K02437]

The pathway described above: One carbon pool by folate - Telopea speciosissima (New South Wales waratah)
KEGG pathway tss00670
Class: Metabolism > Metabolism of cofactors and vitamins

Modules complete in this genome
* Tetrahydrofolate biosynthesis, GTP => THF (M00126)
* C1-unit interconversion, prokaryotes (M00140)
* Betaine biosynthesis, choline => betaine (M00555)
* Glycine cleavage system (M00621)
